Nitrogen metabolism in Photobacterium phosphoreum
Subsystem of Photobacterium_phosphoreum_A38_bc82_testmultiplegenomes (TheMEMOLab/SalmonMicrobialGenomeAtlas_SMGA), a genome-scale metabolic model of Photobacterium phosphoreum. It holds 3 reactions and 2 genes.

reaction | equation | compartment | EC | gene rule | PMID
NADH:hydroxylamine oxidoreductase | H2O + NAD+ + Ammonium <-> 2 H+ + Hydroxylamine + NADH | cytosol | - | Photobacterium_phosphoreum_A38_bc82__testmultiplegenomes.RAST.CDS.4728 | -
nitric oxide dioxygenase | NADH + 2 Nitric oxide + 2 O2 -> H+ + NAD+ + 2 Nitrate | cytosol | 1.14.12.17 | Photobacterium_phosphoreum_A38_bc82__testmultiplegenomes.RAST.CDS.2152 | -
nitric oxide dioxygenase | NADPH + 2 Nitric oxide + 2 O2 -> H+ + NADP+ + 2 Nitrate | cytosol | 1.14.12.17 | Photobacterium_phosphoreum_A38_bc82__testmultiplegenomes.RAST.CDS.2152 | -